Organism: Lupinus albus
Source: MapMan bin assignment (PLAZA 5.0)

Genes assigned to this bin (2):
- Lalb_Chr22g0354681
- Lalb_Chr24g0398911

MapMan bin: Protein homeostasis > ubiquitin-proteasome system > 26S proteasome > 20S core particle > alpha-type components > component alpha type-6
Identifier: 19.2.5.1.1.6
Parent bin: Protein homeostasis > ubiquitin-proteasome system > 26S proteasome > 20S core particle > alpha-type components
